Organism: Acer truncatum
Source: MapMan bin assignment (PLAZA 5.0)

Genes assigned to this bin (1):
- Atru.chr4.2229

MapMan bin: Multi-process regulation > circadian clock system > morning element regulation > repression factor (TZP)
Identifier: 27.1.5.4
Parent bin: Multi-process regulation > circadian clock system > morning element regulation
